One subsystem of Chlorella_variabilis_iAJ526 (ankueken/Upstream_Algorithm), a genome-scale metabolic model of Chlorella variabilis: 12 reactions.

1. spectral decomposition of white cool light floroscent lamp
   Light [extra-organism] => 5.84376e-06 photon [cytosol] + 0.14675 Photon (406 to 454 nm, indigo/blue) [thylakoid Lumen] + 0.23247 Photon (378 to 482 nm, violet/blue) [thylakoid Lumen] + 0.14977 photon [chloroplast] + 0.192818 photon [chloroplast] + 0.016262 Photon (659 to 684 nm, red) [thylakoid Lumen] + 0.021164 Photon (662 to 691 nm, red) [thylakoid Lumen]

2. spectral decomposition of 60W incandescent light bulb
   Light [extra-organism] => 1.65225e-05 photon [cytosol] + 0.00999388 Photon (406 to 454 nm, indigo/blue) [thylakoid Lumen] + 0.0246023 Photon (378 to 482 nm, violet/blue) [thylakoid Lumen] + 0.0162762 photon [chloroplast] + 0.229913 photon [chloroplast] + 0.127541 Photon (659 to 684 nm, red) [thylakoid Lumen] + 0.152917 Photon (662 to 691 nm, red) [thylakoid Lumen]

3. spectral decomposition of 18W warm white fluorescent light bulb
   Light [extra-organism] => 0.0226083 photon [cytosol] + 0.152956 Photon (406 to 454 nm, indigo/blue) [thylakoid Lumen] + 0.231224 Photon (378 to 482 nm, violet/blue) [thylakoid Lumen] + 0.152106 photon [chloroplast] + 0.159332 photon [chloroplast] + 0.0351273 Photon (659 to 684 nm, red) [thylakoid Lumen] + 0.037872 Photon (662 to 691 nm, red) [thylakoid Lumen]

4. spectral decomposition of 215W cool white fluorescent light bulb
   Light [extra-organism] => 9.86916e-05 photon [cytosol] + 0.0979155 Photon (406 to 454 nm, indigo/blue) [thylakoid Lumen] + 0.15074 Photon (378 to 482 nm, violet/blue) [thylakoid Lumen] + 0.107797 photon [chloroplast] + 0.194659 photon [chloroplast] + 0.0307226 Photon (659 to 684 nm, red) [thylakoid Lumen] + 0.0313578 Photon (662 to 691 nm, red) [thylakoid Lumen]

5. spectral decomposition of metal halide lamp
   Light [extra-organism] => 0.12093 Photon (406 to 454 nm, indigo/blue) [thylakoid Lumen] + 0.191655 Photon (378 to 482 nm, violet/blue) [thylakoid Lumen] + 0.134004 photon [chloroplast] + 0.119049 photon [chloroplast] + 0.0401929 Photon (659 to 684 nm, red) [thylakoid Lumen] + 0.0452113 Photon (662 to 691 nm, red) [thylakoid Lumen]

6. spectral decomposition of high pressure sodium lamp
   Light [extra-organism] => 0.0151965 Photon (406 to 454 nm, indigo/blue) [thylakoid Lumen] + 0.0328055 Photon (378 to 482 nm, violet/blue) [thylakoid Lumen] + 0.02772 photon [chloroplast] + 0.242893 photon [chloroplast] + 0.0514568 Photon (659 to 684 nm, red) [thylakoid Lumen] + 0.0536969 Photon (662 to 691 nm, red) [thylakoid Lumen]

7. spectral decomposition of growth room
   Light [extra-organism] => 4.11266e-05 photon [cytosol] + 0.0754123 Photon (406 to 454 nm, indigo/blue) [thylakoid Lumen] + 0.117406 Photon (378 to 482 nm, violet/blue) [thylakoid Lumen] + 0.0830332 photon [chloroplast] + 0.20333 photon [chloroplast] + 0.0570026 Photon (659 to 684 nm, red) [thylakoid Lumen] + 0.0643077 Photon (662 to 691 nm, red) [thylakoid Lumen]

8. spectral decomposition of solar light measured from Earth surface
   Light [extra-organism] => 4.26984e-05 photon [cytosol] + 0.0882531 Photon (406 to 454 nm, indigo/blue) [thylakoid Lumen] + 0.187391 Photon (378 to 482 nm, violet/blue) [thylakoid Lumen] + 0.114958 photon [chloroplast] + 0.185664 photon [chloroplast] + 0.0836165 Photon (659 to 684 nm, red) [thylakoid Lumen] + 0.0944049 Photon (662 to 691 nm, red) [thylakoid Lumen]

9. spectral decomposition of red LED array (653nm)
   Light [extra-organism] => 0.870291 photon [chloroplast] + 0.274325 Photon (659 to 684 nm, red) [thylakoid Lumen] + 0.195494 Photon (662 to 691 nm, red) [thylakoid Lumen]

10. spectral decomposition of red LED (674nm)
   Light [extra-organism] => 0.265728 photon [chloroplast] + 0.660147 Photon (659 to 684 nm, red) [thylakoid Lumen] + 0.725321 Photon (662 to 691 nm, red) [thylakoid Lumen]

11. spectral decomposition of an optimized LED for growth
   Light [extra-organism] => 0.220794 photon [chloroplast] + 0.638343 Photon (659 to 684 nm, red) [thylakoid Lumen] + 0.733622 Photon (662 to 691 nm, red) [thylakoid Lumen]

12. spectral decomposition of red LED (674nm) and blue LED (450nm)
   Light [extra-organism] => 0.00976 Photon (378 to 482 nm, violet/blue) [thylakoid Lumen] + 0.4323 photon [chloroplast] + 0.15022 photon [chloroplast] + 0.37319 Photon (659 to 684 nm, red) [thylakoid Lumen] + 0.41004 Photon (662 to 691 nm, red) [thylakoid Lumen]

Subsystem: Spectral decomposition